A KEGG organism pathway
Organism: Sulfobacillus acidophilus TPY (Prokaryotes > Bacteria > Clostridia > Sulfobacillus)
The steps and any description are KEGG's general ones. This genome's genes are matched to them by orthology.

[Reactions]
L-Tyrosine <=> 3-(4-Hydroxyphenyl)pyruvate. L-Tyrosine + 2-Oxoglutarate <=> 3-(4-Hydroxyphenyl)pyruvate + L-Glutamate (R00734, EC 2.6.1.1, 2.6.1.9). Catalysed by aspartate aminotransferase: aspB (TPY_3431); histidinol-phosphate aminotransferase: hisC (TPY_0917).
Prephenate => 3-(4-Hydroxyphenyl)pyruvate. Prephenate + NAD+ <=> 3-(4-Hydroxyphenyl)pyruvate + CO2 + NADH + H+ (R01728, EC 1.3.1.12). Catalysed by prephenate dehydrogenase: tyrA2 (TPY_1167).

The pathway described above: Novobiocin biosynthesis - Sulfobacillus acidophilus TPY
KEGG pathway say00401
Class: Metabolism > Biosynthesis of other secondary metabolites
